Isoleucine Biosynthesis (SMP0400058, PW411145)

Organism: Subdoligranulum variabile DSM 15176
Category: Metabolite Pathway / Metabolic
Propagated by homology from SMP0000838

Description
Isoleucine biosynthesis begins with L-threonine from the threonine biosynthesis pathway. L-threonine interacts with threonine dehydratase biosynthetic releasing water, a hydrogen ion and (2Z)-2-aminobut-2-enoate. The latter is isomerized into a 2-iminobutanoate which interacts with water and a hydrogen ion spontaneously, resulting in the release of ammonium and 2-ketobutyric acid. 2-ketobutyric acid reacts with pyruvic acid and hydrogen ions through an acetohydroxybutanoate synthase / acetolactate synthase 2 resulting in carbon dioxide and (S)-2-Aceto-2-hydroxybutanoic acid. (S)-2-Aceto-2-hydroxybutanoic acid is reduced by an NADPH driven acetohydroxy acid isomeroreductase releasing NADP and acetohydroxy acid isomeroreductase. The latter compound is dehydrated by a dihydroxy acid dehydratase resulting in 3-methyl-2-oxovaleric acid. This compound reacts in a reversible reaction with L-glutamic acid through a Branched-chain-amino-acid aminotransferase resulting in oxoglutaric acid and L-isoleucine. L-isoleucine can also be transported into the cytoplasm through two different methods: a branched chain amino acid ABC transporter or a branched chain amino acid transporter BrnQy.

Compounds and other labels in the diagram
 (2Z)-2-aminobut-2-enoate; (R) 2,3-Dihydroxy-3-methylvalerate; (S)-2-Aceto-2-hydroxybutanoic acid; 2-iminobutanoate; 2-Keto-3-methyl-valerate; 2-Ketobutyric acid; 3-Methyl-2-oxovaleric acid; Amino acid; Ammonium; L-Glutamic acid; L-Isoleucine; L-Threonine; NADP; NADPH; Oxoglutaric acid; Protein; Pyruvic acid

Reactions among these elements
1.  (2Z)-2-aminobut-2-enoate => 2-iminobutanoate
2. 2-iminobutanoate + Water + Hydrogen Ion => Ammonium + 2-Ketobutyric acid
3. 3-Methyl-2-oxovaleric acid <=> 2-Keto-3-methyl-valerate